Organism: Solanum lycopersicum
Source: MapMan bin assignment (PLAZA 5.0)

Genes assigned to this bin (1):
- LOC101243735 (gamma-tubulin complex component 3)

MapMan bin: Cytoskeleton organisation > microtubular network > microtubule Tubulin heterodimer formation > gamma-Tubulin Ring Complex (gamma-TuRC) > component GCP3
Identifier: 20.1.2.1.3
Parent bin: Cytoskeleton organisation > microtubular network > microtubule Tubulin heterodimer formation > gamma-Tubulin Ring Complex (gamma-TuRC)
